Organism: Castanea mollissima. Proteins placed by automatic annotation (unreviewed entries).

Sub-pathway: isopentenyl diphosphate from (R)-mevalonate
Step 1 of 3: mevalonate kinase (EC 2.7.1.36). Genes: CMV_009865 (A0A8J4VQG3)
  (R)-mevalonate + ATP = (R)-5-phosphomevalonate + ADP + H(+) [RHEA:17065]

Not placed at a step:
Other members. Genes: CMV_019014 (A0A8J4QQK9), CMV_022160 (A0A8J4QVA1)

Pathway: isopentenyl diphosphate biosynthesis via mevalonate pathway (isoprenoid biosynthesis) in Castanea mollissima.
